Organism: Prunus persica
Source: PlantRegMap
Method: promoter motif matches that lie in conserved elements or pass the FunTFBS conservation filter

Targets with a functional binding site (FunTFBS) (140):
Prupe.3G315500, Prupe.7G006000, Prupe.8G119100, Prupe.4G279300, Prupe.1G572500, Prupe.4G089600, Prupe.1G381800, Prupe.3G087100, Prupe.2G214000, Prupe.3G036300, Prupe.1G106500, Prupe.5G220600, Prupe.3G184700, Prupe.1G460200, Prupe.1G423900, Prupe.3G246100, Prupe.1G514000, Prupe.4G092100, Prupe.2G325300, Prupe.4G119800, Prupe.1G086200, Prupe.6G213200, Prupe.5G130500, Prupe.1G548500, Prupe.3G149100,
Prupe.3G065400, Prupe.2G066000, Prupe.4G250300, Prupe.1G139000, Prupe.4G217600, Prupe.8G224600, Prupe.2G019300, Prupe.4G190700, Prupe.4G092200, Prupe.8G178300, Prupe.4G028400, Prupe.1G145900, Prupe.3G219700, Prupe.7G236700, Prupe.8G236700, Prupe.4G190800, Prupe.1G575700, Prupe.8G218600, Prupe.6G340100, Prupe.5G203100, Prupe.1G320500, Prupe.4G001300, Prupe.4G058600, Prupe.2G120100, Prupe.3G068500,
Prupe.3G104900, Prupe.4G116700, Prupe.4G262600, Prupe.1G318300, Prupe.1G573000, Prupe.1G049300, Prupe.1G334400, Prupe.4G065900, Prupe.8G091900, Prupe.1G440700, Prupe.3G154900, Prupe.4G101500, Prupe.2G272100, Prupe.8G213000, Prupe.8G270700, Prupe.1G408500, Prupe.8G190000, Prupe.5G072100, Prupe.5G151800, Prupe.7G145300, Prupe.5G158900, Prupe.6G227600, Prupe.1G135500, Prupe.7G268000, Prupe.8G204300,
Prupe.3G291200, Prupe.1G417900, Prupe.4G278600, Prupe.1G276900, Prupe.2G270700, Prupe.5G242800, Prupe.7G145400, Prupe.1G381700, Prupe.1G421500, Prupe.3G230600, Prupe.5G110200, Prupe.5G130300, Prupe.5G151700, Prupe.2G098500, Prupe.6G141700, Prupe.4G218600, Prupe.4G246000, Prupe.6G362500, Prupe.1G516100, Prupe.4G124200, Prupe.3G036000, Prupe.2G283600, Prupe.6G217800, Prupe.1G261500, Prupe.1G588300,
Prupe.3G191200, Prupe.4G275000, Prupe.8G218100, Prupe.1G444000, Prupe.5G160000, Prupe.7G227100, Prupe.3G264400, Prupe.3G260500, Prupe.5G181600, Prupe.1G240100, Prupe.8G043000, Prupe.2G121200, Prupe.7G135000, Prupe.3G087400, Prupe.2G072000, Prupe.4G215500, Prupe.2G284000, Prupe.3G243400, Prupe.6G087200, Prupe.7G145200, Prupe.3G230500, Prupe.5G088800, Prupe.1G381600, Prupe.4G013500, Prupe.6G220900,
Prupe.4G051200, Prupe.5G097700, Prupe.4G218500, Prupe.5G198600, Prupe.6G194700, Prupe.4G064700, Prupe.1G220900, Prupe.4G124100, Prupe.1G575600, Prupe.6G250900, Prupe.8G162900, Prupe.6G277000, Prupe.5G175700, Prupe.7G085600, Prupe.2G254500

Targets with a motif in a conserved element (216):
Prupe.6G293400, Prupe.6G148600, Prupe.7G251600, Prupe.6G255400, Prupe.6G339800, Prupe.6G161200, Prupe.7G109100, Prupe.1G009500, Prupe.6G285800, Prupe.7G169300, Prupe.6G355300, Prupe.5G162100, Prupe.3G313500, Prupe.1G358600, Prupe.5G242100, Prupe.1G312500, Prupe.3G166000, Prupe.3G223400, Prupe.3G150100, Prupe.5G185700, Prupe.1G429500, Prupe.2G203200, Prupe.8G199000, Prupe.2G235500, Prupe.1G244800,
Prupe.8G266900, Prupe.5G046300, Prupe.6G260300, Prupe.8G129300, Prupe.6G000100, Prupe.1G249600, Prupe.4G071600, Prupe.4G011000, Prupe.7G058800, Prupe.4G197600, Prupe.2G216800, Prupe.4G266700, Prupe.4G066000, Prupe.2G315000, Prupe.4G023000, Prupe.2G326300, Prupe.2G073100, Prupe.3G069400, Prupe.2G010000, Prupe.7G039300, Prupe.1G479200, Prupe.2G318300, Prupe.6G152200, Prupe.7G257400, Prupe.5G198000,
Prupe.7G059700, Prupe.3G043600, Prupe.2G003200, Prupe.2G269200, Prupe.2G284800, Prupe.3G235900, Prupe.6G101800, Prupe.4G263300, Prupe.2G319100, Prupe.8G095700, Prupe.6G082200, Prupe.3G112500, Prupe.7G097300, Prupe.7G166500, Prupe.7G154700, Prupe.4G017800, Prupe.6G270900, Prupe.2G118100, Prupe.7G007900, Prupe.6G234700, Prupe.3G315000, Prupe.4G182900, Prupe.2G057300, Prupe.1G450100, Prupe.2G311800,
Prupe.1G062300, Prupe.6G362000, Prupe.4G211700, Prupe.3G132900, Prupe.2G136600, Prupe.1G078100, Prupe.7G044100, Prupe.7G142000, Prupe.3G215000, Prupe.1G529600, Prupe.1G395300, Prupe.3G293900, Prupe.4G090900, Prupe.7G246800, Prupe.6G192800, Prupe.6G356600, Prupe.8G232500, Prupe.4G220500, Prupe.3G195900, Prupe.5G009100, Prupe.6G104300, Prupe.6G185800, Prupe.5G202100, Prupe.5G187000, Prupe.5G007600,
Prupe.5G244900, Prupe.5G058200, Prupe.1G530300, Prupe.3G251900, Prupe.7G252100, Prupe.4G023500, Prupe.5G152500, Prupe.8G132400, Prupe.5G241100, Prupe.6G312600, Prupe.1G085700, Prupe.5G090800, Prupe.5G034300, Prupe.6G050500, Prupe.3G126400, Prupe.3G187000, Prupe.6G220200, Prupe.7G222500, Prupe.5G225800, Prupe.8G191500, Prupe.7G142500, Prupe.8G224900, Prupe.5G146100, Prupe.3G314800, Prupe.3G198800,
Prupe.3G122300, Prupe.8G258500, Prupe.6G021900, Prupe.4G285400, Prupe.5G233800, Prupe.5G190900, Prupe.3G232000, Prupe.1G529700, Prupe.8G197800, Prupe.1G303100, Prupe.2G277800, Prupe.2G129900, Prupe.7G068100, Prupe.7G222600, Prupe.8G216500, Prupe.1G030000, Prupe.1G265800, Prupe.1G319900, Prupe.6G028900, Prupe.7G104500, Prupe.2G209000, Prupe.7G244900, Prupe.2G217900, Prupe.7G084300, Prupe.8G083700,
Prupe.1G368300, Prupe.3G048000, Prupe.8G082400, Prupe.5G243300, Prupe.1G210100, Prupe.1G344700, Prupe.7G174200, Prupe.8G250500, Prupe.3G313900, Prupe.5G212200, Prupe.4G051800, Prupe.7G133200, Prupe.6G325400, Prupe.1G370800, Prupe.2G260900, Prupe.5G132700, Prupe.6G249100, Prupe.4G121100, Prupe.8G083600, Prupe.4G137900, Prupe.7G223200, Prupe.6G365300, Prupe.6G326600, Prupe.2G205100, Prupe.7G104400,
Prupe.6G026700, Prupe.4G191000, Prupe.7G059600, Prupe.3G010800, Prupe.1G479100, Prupe.5G146600, Prupe.3G257000, Prupe.8G261700, Prupe.7G039400, Prupe.6G061700, Prupe.8G018000, Prupe.6G078700, Prupe.1G144200, Prupe.7G141900, Prupe.7G191500, Prupe.5G215000, Prupe.3G126800, Prupe.5G062500, Prupe.4G053400, Prupe.1G333000, Prupe.4G202200, Prupe.1G489800, Prupe.7G248400, Prupe.6G358500, Prupe.6G278400,
Prupe.7G121700, Prupe.5G206900, Prupe.2G119000, Prupe.4G211600, Prupe.1G326300, Prupe.5G143700, Prupe.7G268300, Prupe.8G268800, Prupe.3G108400, Prupe.5G208900, Prupe.2G229500, Prupe.6G094100, Prupe.1G108500, Prupe.3G052900, Prupe.8G172400, Prupe.6G001300

Regulon: Prupe.1G139600 targets
